Aminoacyl-tRNA synthetases in Natronosporangium hydrolyticum DSM 106523

Genome GCF_016925615.1 (Actinomycetota); 22 of 26 orthologous groups present.

- AlaS, Alanyl-tRNA synthetase (COG0013; EC 6.1.1.7): JQS43_RS12195 (WP_239679194.1, 884 aa)
- ArgS, Arginyl-tRNA synthetase (COG0018; EC 6.1.1.19): JQS43_RS05760 (WP_239678026.1, 553 aa), JQS43_RS22445 (WP_239676344.1, 592 aa)
- AspS, Aspartyl-tRNA synthetase (COG0173; EC 6.1.1.12): JQS43_RS12155 (WP_239679188.1, 586 aa)
- CysS, Cysteinyl-tRNA synthetase (COG0215; EC 6.1.1.16): JQS43_RS13590 (WP_239674757.1, 414 aa), JQS43_RS23385 (WP_239676512.1, 470 aa)
- GatA, Asp-tRNAAsn/Glu-tRNAGln amidotransferase A subunit or related amidase (COG0154; EC 6.3.5.7): JQS43_RS06665 (WP_239678193.1, 486 aa), JQS43_RS19080 (WP_239675745.1, 502 aa), JQS43_RS20855 (WP_239676069.1, 450 aa)
- GatB, Asp-tRNAAsn/Glu-tRNAGln amidotransferase B subunit (COG0064): JQS43_RS19070 (WP_239675743.1, 500 aa)
- GatC, Asp-tRNAAsn/Glu-tRNAGln amidotransferase C subunit (COG0721): JQS43_RS19085 (WP_239675746.1, 99 aa)
- GlyQ, Glycyl-tRNA synthetase alpha subunit (COG0752; EC 6.1.1.14): JQS43_RS24625 (WP_275580973.1, 91 aa)
- GRS1, Glycyl-tRNA synthetase (COG0423; EC 6.1.1.14): JQS43_RS16295 (WP_239675251.1, 457 aa)
- HisS, Histidyl-tRNA synthetase (COG0124; EC 6.1.1.21): JQS43_RS12145 (WP_239679186.1, 440 aa)
- IleS, Isoleucyl-tRNA synthetase (COG0060; EC 6.1.1.5): JQS43_RS02935 (WP_275581007.1, 1046 aa)
- LeuS, Leucyl-tRNA synthetase (COG0495; EC 6.1.1.4): JQS43_RS08425 (WP_239678502.1, 955 aa)
- LysU, Lysyl-tRNA synthetase (class II) (COG1190; EC 6.1.1.6): JQS43_RS01330 (WP_239679268.1, 488 aa)
- MetG, Methionyl-tRNA synthetase (COG0143; EC 6.1.1.10): JQS43_RS03500 (WP_239677615.1, 597 aa)
- PheS, Phenylalanyl-tRNA synthetase alpha subunit (COG0016; EC 6.1.1.20): JQS43_RS12475 (WP_239679240.1, 360 aa)
- PheT, Phenylalanyl-tRNA synthetase beta subunit (COG0072; EC 6.1.1.20): JQS43_RS12480 (WP_239679241.1, 826 aa)
- ProS, Prolyl-tRNA synthetase (COG0442; EC 6.1.1.15): JQS43_RS00160 (WP_239677012.1, 576 aa), JQS43_RS18320 (WP_239675617.1, 468 aa)
- SerS, Seryl-tRNA synthetase (COG0172; EC 6.1.1.11): JQS43_RS00715 (WP_239677116.1, 418 aa)
- TrpS, Tryptophanyl-tRNA synthetase (COG0180; EC 6.1.1.2): JQS43_RS03640 (WP_239677638.1, 340 aa), JQS43_RS07225 (WP_239678282.1, 355 aa)
- TyrS, Tyrosyl-tRNA synthetase (COG0162; EC 6.1.1.1): JQS43_RS12740 (WP_239674617.1, 428 aa)
- ThrS, Threonyl-tRNA synthetase (COG0441; EC 6.1.1.3): JQS43_RS09985 (WP_275581062.1, 453 aa), JQS43_RS11965 (WP_239679158.1, 673 aa)
- ValS, Valyl-tRNA synthetase (COG0525; EC 6.1.1.9): JQS43_RS02945 (WP_239677512.1, 841 aa), JQS43_RS07130 (WP_239678265.1, 867 aa)
Not found in this genome: AsnS (COG0017), GlyS (COG0751), LysS (COG1384), SepRS (COG2024)
